Thiamine biosynthesis in Geodermatophilus obscurus DSM 43160

Genome GCF_000025345.1 (Actinomycetota); 7 of 11 orthologous groups present.

- ThiD, Hydroxymethylpyrimidine/phosphomethylpyrimidine kinase (COG0351; EC 2.7.1.49;EC 2.7.4.7): GOBS_RS27885 (WP_041242708.1, 271 aa)
  4-amino-5-hydroxymethyl-2-methylpyrimidine + ATP = 4-amino-2-methyl-5-(phosphooxymethyl)pyrimidine + ADP + H(+); 4-amino-2-methyl-5-(phosphooxymethyl)pyrimidine + ATP = 4-amino-2-methyl-5-(diphosphooxymethyl)pyrimidine + ADP
- ThiS, Sulfur carrier protein ThiS (COG2104): GOBS_RS00470 (WP_012946343.1, 66 aa)
- ThiE, Thiamine monophosphate synthase (COG0352; EC 2.5.1.3): GOBS_RS00460 (WP_012946341.1, 199 aa), GOBS_RS29100 (WP_012951000.1, 219 aa)
  (1) 2-[(2R,5Z)-2-carboxy-4-methylthiazol-5(2H)-ylidene]ethyl phosphate + 4-amino-2-methyl-5-(diphosphooxymethyl)pyrimidine + 2 H(+) = thiamine phosphate + CO2 + diphosphate. (2) 2-(2-carboxy-4-methylthiazol-5-yl)ethyl phosphate + 4-amino-2-methyl-5-(diphosphooxymethyl)pyrimidine + 2 H(+) = thiamine phosphate + CO2 + diphosphate. (3) 4-methyl-5-(2-phosphooxyethyl)-thiazole + 4-amino-2-methyl-5-(diphosphooxymethyl)pyrimidine + H(+) = thiamine phosphate + diphosphate
- ThiG, Thiazole synthase ThiGH, ThiG subunit (COG2022; EC 2.8.1.10): GOBS_RS00465 (WP_012946342.1, 281 aa)
  [ThiS sulfur-carrier protein]-C-terminal-Gly-aminoethanethioate + 2-iminoacetate + 1-deoxy-D-xylulose 5-phosphate = [ThiS sulfur-carrier protein]-C-terminal Gly-Gly + 2-[(2R,5Z)-2-carboxy-4-methylthiazol-5(2H)-ylidene]ethyl phosphate + 2 H2O + H(+)
- ThiH, 2-iminoacetate synthase ThiH (COG1060; EC 4.1.99.19): GOBS_RS07310 (WP_012947652.1, 872 aa)
  L-tyrosine + S-adenosyl-L-methionine + NADPH = 2-iminoacetate + 4-methylphenol + 5'-deoxyadenosine + L-methionine + NADP(+)
- ThiL, Thiamine monophosphate kinase (COG0611; EC 2.7.4.16): GOBS_RS19710 (WP_049788411.1, 344 aa)
  thiamine phosphate + ATP = thiamine diphosphate + ADP
- ThiM, Hydroxyethylthiazole kinase (COG2145; EC 2.7.1.50): GOBS_RS29425 (WP_279432628.1, 124 aa)
  5-(2-hydroxyethyl)-4-methylthiazole + ATP = 4-methyl-5-(2-phosphooxyethyl)-thiazole + ADP + H(+)
Not found in this genome: ThiC (COG0422), ThiI (COG0301), ThiN (COG1564), ThiR (COG1992)
